# Naphthalene degradation - Methylocapsa polymorpha
KEGG pathway mpol00626
Organism: Methylocapsa polymorpha (Prokaryotes > Bacteria > Alphaproteobacteria > Methylocapsa)
Genes are placed on KEGG's reference pathway by orthology. The organism may not use every step.
Class: Metabolism > Xenobiotics biodegradation and metabolism

Reactions:
1-Hydroxymethylnaphthalene => 1-Naphthaldehyde. 1-Hydroxymethylnaphthalene + NAD+ <=> 1-Naphthaldehyde + NADH + H+ (R06917, EC 1.1.1.1). Catalysed by S-(hydroxymethyl)glutathione dehydrogenase / alcohol dehydrogenase: RZS28_14720; alcohol dehydrogenase, propanol-preferring: RZS28_17050.
(2-Naphthyl)methanol => 2-Naphthaldehyde. (2-Naphthyl)methanol + NAD+ <=> 2-Naphthaldehyde + NADH + H+ (R06927, EC 1.1.1.1). Catalysed by S-(hydroxymethyl)glutathione dehydrogenase / alcohol dehydrogenase: RZS28_14720; alcohol dehydrogenase, propanol-preferring: RZS28_17050.
